16bestgem Ectocarpus fasciculatus MALE: thiamine diphosphate biosynthesis IV (eukaryotes)
Organism: Ectocarpus fasciculatus
3 reactions and 4 genes.

1. 2-Methyl-4-amino-5-hydroxymethylpyrimidine-diphosphate:4-methyl-5-
   4-methyl-5-(2-phosphooxyethyl)thiazole + 4-amino-2-methyl-5-(diphosphooxymethyl)pyrimidine + H+ -> thiamine phosphate + diphosphate  (cytosol)
   Genes: (E_fasciculatus_M_contig14_3301_1) or (E_fasciculatus_M_contig259_8597_1)

2. acid phosphatase
   H2O + thiamine phosphate -> thiamine + phosphate  (cytosol)
   Genes: E_fasciculatus_M_contig21_7039_1

3. ATP:thiamin pyrophosphotransferase
   thiamine + ATP -> H+ + thiamine diphosphate + AMP  (cytosol)
   Genes: E_fasciculatus_M_contig5_13939_1

Genes: E_fasciculatus_M_contig21_7039_1, E_fasciculatus_M_contig14_3301_1, E_fasciculatus_M_contig259_8597_1, E_fasciculatus_M_contig5_13939_1